# Carbon fixation in photosynthetic organisms - Alicyclobacillus acidocaldarius subsp. acidocaldarius DSM 446
KEGG pathway aac00710
Organism: Alicyclobacillus acidocaldarius subsp. acidocaldarius DSM 446 (Prokaryotes > Bacteria > Bacilli > Alicyclobacillus)
Derived from the reference map by orthology, which does not show that the pathway is active here.
Class: Metabolism > Energy metabolism

## CAM (Crassulacean acid metabolism), dark (module M00168, complete in this genome)
Step 1: Phosphoenolpyruvate + CO2 => Oxaloacetate. Orthophosphate + Oxaloacetate <=> H2O + Phosphoenolpyruvate + CO2 (R00345, EC 4.1.1.31). Catalysed by phosphoenolpyruvate carboxylase: Aaci_2136.
Step 2: Oxaloacetate => (S)-Malate. (S)-Malate + NAD+ <=> Oxaloacetate + NADH + H+ (R00342, EC 1.1.1.37). Catalysed by malate dehydrogenase: Aaci_2347.

## Reductive pentose phosphate cycle (Calvin cycle) (module M00165, partly present)
Step 1: CO2 + D-Ribulose 1,5-bisphosphate => 3-Phospho-D-glycerate. Reaction R00024. No gene is listed for this step.
Step 2: 3-Phospho-D-glycerate => 3-Phospho-D-glyceroyl phosphate. ATP + 3-Phospho-D-glycerate <=> ADP + 3-Phospho-D-glyceroyl phosphate (R01512, EC 2.7.2.3). Catalysed by phosphoglycerate kinase: Aaci_0741.
Step 3: 3-Phospho-D-glyceroyl phosphate => D-Glyceraldehyde 3-phosphate. D-Glyceraldehyde 3-phosphate + Orthophosphate + NAD+ <=> 3-Phospho-D-glyceroyl phosphate + NADH + H+ (R01061, EC 1.2.1.12). Catalysed by glyceraldehyde 3-phosphate dehydrogenase (phosphorylating): Aaci_2273.
Step 4: D-Glyceraldehyde 3-phosphate <=> Glycerone phosphate (R01015, EC 5.3.1.1). Catalysed by triosephosphate isomerase (TIM): Aaci_0742.
Step 5: D-Glyceraldehyde 3-phosphate + Glycerone phosphate => D-Fructose 1,6-bisphosphate. D-Fructose 1,6-bisphosphate <=> Glycerone phosphate + D-Glyceraldehyde 3-phosphate (R01068, EC 4.1.2.13). Catalysed by fructose-bisphosphate aldolase, class I: Aaci_2134.
Step 6: D-Fructose 1,6-bisphosphate => D-Fructose 6-phosphate. D-Fructose 1,6-bisphosphate + H2O <=> D-Fructose 6-phosphate + Orthophosphate (R00762, EC 3.1.3.11). Catalysed by fructose-1,6-bisphosphatase II: Aaci_1609.
Step 7: D-Fructose 6-phosphate + D-Glyceraldehyde 3-phosphate <=> D-Erythrose 4-phosphate + D-Xylulose 5-phosphate (R01067, EC 2.2.1.1). Catalysed by transketolase: Aaci_0946.
Step 8: D-Erythrose 4-phosphate + Glycerone phosphate => Sedoheptulose 1,7-bisphosphate. Sedoheptulose 1,7-bisphosphate <=> Glycerone phosphate + D-Erythrose 4-phosphate (R01829, EC 4.1.2.13). Catalysed by fructose-bisphosphate aldolase, class I: Aaci_2134.
Step 9: From the product of step 7: D-Erythrose 4-phosphate + D-Fructose 6-phosphate => Sedoheptulose 7-phosphate + D-Glyceraldehyde 3-phosphate. Sedoheptulose 7-phosphate + D-Glyceraldehyde 3-phosphate <=> D-Erythrose 4-phosphate + D-Fructose 6-phosphate (R08575, EC 2.2.1.2). Catalysed by transaldolase: Aaci_2783.
Step 10: From the product of step 8: Sedoheptulose 1,7-bisphosphate => Sedoheptulose 7-phosphate. Reaction R01845. No gene is listed for this step.
Step 11: Sedoheptulose 7-phosphate + D-Glyceraldehyde 3-phosphate <=> D-Ribose 5-phosphate + D-Xylulose 5-phosphate (R01641, EC 2.2.1.1). Catalysed by transketolase: Aaci_0946.
Step 12: D-Ribose 5-phosphate <=> D-Ribulose 5-phosphate (R01056, EC 5.3.1.6). Catalysed by ribose 5-phosphate isomerase A: Aaci_1881.
Step 13: From the product of step 11: D-Xylulose 5-phosphate => D-Ribulose 5-phosphate. D-Ribulose 5-phosphate <=> D-Xylulose 5-phosphate (R01529, EC 5.1.3.1). Catalysed by ribulose-phosphate 3-epimerase: Aaci_1327.
Step 14: D-Ribulose 5-phosphate => D-Ribulose 1,5-bisphosphate. Reaction R01523. No gene is listed for this step.

## Further reactions
* Pyruvate => Phosphoenolpyruvate. ATP + Pyruvate + Orthophosphate <=> AMP + Phosphoenolpyruvate + Diphosphate (R00206, EC 2.7.9.1). Catalysed by pyruvate, orthophosphate dikinase: Aaci_1608.

## Modules complete in this genome
* CAM (Crassulacean acid metabolism), dark (M00168)
